Organism: Varanus komodoensis. Proteins placed by automatic annotation (unreviewed entries).

Sub-pathway: L-glutamate 5-semialdehyde from L-glutamate
Step 2 of 2: glutamate-5-semialdehyde dehydrogenase (EC 1.2.1.41); glutamate 5-kinase (EC 2.7.2.11). Genes: ALDH18A1 (A0A8D2J0J6)
  L-glutamate 5-semialdehyde + phosphate + NADP(+) = L-glutamyl 5-phosphate + NADPH + H(+) [RHEA:19541]
  L-glutamate + ATP = L-glutamyl 5-phosphate + ADP [RHEA:14877]

Sub-pathway: L-glutamate 5-semialdehyde from L-ornithine
Step 1 of 1: ornithine aminotransferase (EC 2.6.1.13). Genes: OAT (A0A8D2JFJ7)
  a 2-oxocarboxylate + L-ornithine = L-glutamate 5-semialdehyde + an L-alpha-amino acid [RHEA:13877]
  L-ornithine + 2-oxoglutarate = L-glutamate 5-semialdehyde + L-glutamate [RHEA:25160]

Sub-pathway: L-proline from L-glutamate 5-semialdehyde
Step 1 of 1: pyrroline-5-carboxylate reductase (EC 1.5.1.2). Genes: PYCR1 (A0A8D2J382), PYCR3 (A0A8D2LQR2)
  L-proline + NADP(+) = (S)-1-pyrroline-5-carboxylate + NADPH + 2 H(+) [RHEA:14109]
  L-proline + NAD(+) = (S)-1-pyrroline-5-carboxylate + NADH + 2 H(+) [RHEA:14105]

Pathway: L-proline biosynthesis (amino-acid biosynthesis) in Varanus komodoensis.
